NADH dehydrogenase in Luteibacter rhizovicinus DSM 16549 LJ96

Genome GCF_001887595.1 (Gammaproteobacteria); 14 of 15 orthologous groups present.

- NuoB, NADH:ubiquinone oxidoreductase 20 kD subunit (chain B) or related Fe-S oxidoreductase (COG0377; EC 7.1.1.2): BJI69_RS21520 (WP_046968724.1, 184 aa)
  a ubiquinone + NADH + 5 H(+)(in) = a ubiquinol + NAD(+) + 4 H(+)(out)
- NuoD, NADH:ubiquinone oxidoreductase 49 kD subunit (chain D) (COG0649; EC 7.1.1.2): BJI69_RS21510 (WP_244465317.1, 409 aa)
  a ubiquinone + NADH + 5 H(+)(in) = a ubiquinol + NAD(+) + 4 H(+)(out)
- NuoK, NADH:ubiquinone oxidoreductase subunit 11 or 4L (chain K) (COG0713; EC 7.1.1.2): BJI69_RS21475 (WP_036112219.1, 101 aa)
  a ubiquinone + NADH + 5 H(+)(in) = a ubiquinol + NAD(+) + 4 H(+)(out)
- NuoA, NADH:ubiquinone oxidoreductase subunit 3 (chain A) (COG0838; EC 7.1.1.2): BJI69_RS21525 (WP_046968725.1, 118 aa)
  a ubiquinone + NADH + 5 H(+)(in) = a ubiquinol + NAD(+) + 4 H(+)(out)
- NuoJ, NADH:ubiquinone oxidoreductase subunit 6 (chain J) (COG0839; EC 7.1.1.2): BJI69_RS21480 (WP_046968716.1, 219 aa)
  a ubiquinone + NADH + 5 H(+)(in) = a ubiquinol + NAD(+) + 4 H(+)(out)
- NuoC, NADH:ubiquinone oxidoreductase 27 kD subunit (chain C) (COG0852; EC 7.1.1.2): BJI69_RS21515 (WP_046968723.1, 242 aa)
  a ubiquinone + NADH + 5 H(+)(in) = a ubiquinol + NAD(+) + 4 H(+)(out)
- NuoH, NADH:ubiquinone oxidoreductase subunit 1 (chain H) (COG1005; EC 7.1.1.2): BJI69_RS21490 (WP_046968718.1, 340 aa)
  a ubiquinone + NADH + 5 H(+)(in) = a ubiquinol + NAD(+) + 4 H(+)(out)
- NuoN, NADH:ubiquinone oxidoreductase subunit 2 (chain N) (COG1007; EC 7.1.1.2): BJI69_RS21460 (WP_046968713.1, 486 aa)
  a ubiquinone + NADH + 5 H(+)(in) = a ubiquinol + NAD(+) + 4 H(+)(out)
- NuoM, NADH:ubiquinone oxidoreductase subunit 4 (chain M) (COG1008; EC 7.1.1.2): BJI69_RS21465 (WP_046968714.1, 503 aa)
  a ubiquinone + NADH + 5 H(+)(in) = a ubiquinol + NAD(+) + 4 H(+)(out)
- NuoL, Membrane H+-translocase/NADH:ubiquinone oxidoreductase subunit 5 (chain L)/Multisubunit Na+/H+ antiporter, MnhA subunit (COG1009; EC 7.1.1.2): BJI69_RS21470 (WP_046968715.1, 696 aa)
  a ubiquinone + NADH + 5 H(+)(in) = a ubiquinol + NAD(+) + 4 H(+)(out)
- NuoG, NADH dehydrogenase/NADH:ubiquinone oxidoreductase 75 kD subunit (chain G) (COG1034; EC 7.1.1.2): BJI69_RS21495 (WP_046968719.1, 770 aa)
  a ubiquinone + NADH + 5 H(+)(in) = a ubiquinol + NAD(+) + 4 H(+)(out)
- NuoI, Formate hydrogenlyase subunit 6/NADH:ubiquinone oxidoreductase 23 kD subunit (chain I) (COG1143; EC 7.1.1.2): BJI69_RS02145 (WP_046968693.1, 85 aa), BJI69_RS21485 (WP_046968717.1, 163 aa)
  a ubiquinone + NADH + 5 H(+)(in) = a ubiquinol + NAD(+) + 4 H(+)(out)
- NuoF, NADH:ubiquinone oxidoreductase, NADH-binding 51 kD subunit (chain F) (COG1894; EC 7.1.1.2): BJI69_RS21500 (WP_046968720.1, 447 aa)
  a ubiquinone + NADH + 5 H(+)(in) = a ubiquinol + NAD(+) + 4 H(+)(out)
- NuoE, NADH:ubiquinone oxidoreductase 24 kD subunit (chain E) (COG1905; EC 7.1.1.2): BJI69_RS21505 (WP_046968721.1, 175 aa)
  a ubiquinone + NADH + 5 H(+)(in) = a ubiquinol + NAD(+) + 4 H(+)(out)
Not found in this genome: NDUFA12 (COG3761)
